Nitrate reduction (assimilation) in Sphingobacterium paludis

Class: Nitrogen metabolism. Proteins placed by automatic annotation (unreviewed entries).

Other members. Genes: B0I21_10916 (A0A4R7CRS5)
